Sulfur metabolism - Paenibacillus peoriae
KEGG pathway ppeo00920
Organism: Paenibacillus peoriae (Prokaryotes > Bacteria > Bacilli > Paenibacillus)
The steps and any description are KEGG's general ones. This genome's genes are matched to them by orthology.
Class: Metabolism > Energy metabolism

[Cysteine biosynthesis, serine => cysteine (module M00021, complete in this genome)]
1. L-Serine => O-Acetyl-L-serine. L-Serine + Acetyl-CoA <=> O-Acetyl-L-serine + CoA (R00586, EC 2.3.1.30). Catalysed by serine O-acetyltransferase: ABE82_22645.
2. O-Acetyl-L-serine + Hydrogen sulfide => L-Cysteine. O-Acetyl-L-serine + Hydrogen sulfide <=> L-Cysteine + Acetate (R00897, EC 2.5.1.47). Catalysed by cysteine synthase: ABE82_00330, ABE82_04485.

[Assimilatory sulfate reduction, sulfate => H2S (module M00176, partly present)]
1. Sulfate <=> Adenylyl sulfate. ATP + Sulfate <=> Diphosphate + Adenylyl sulfate (R00529, EC 2.7.7.4). Catalysed by sulfate adenylyltransferase: sat (ABE82_22370).
2. Adenylyl sulfate => 3'-Phosphoadenylyl sulfate. ATP + Adenylyl sulfate <=> ADP + 3'-Phosphoadenylyl sulfate (R00509, EC 2.7.1.25). Catalysed by adenylylsulfate kinase: ABE82_13420.
3. 3'-Phosphoadenylyl sulfate => Sulfite. Thioredoxin + 3'-Phosphoadenylyl sulfate <=> Thioredoxin disulfide + Sulfite + Adenosine 3',5'-bisphosphate (R02021, EC 1.8.4.8). Catalysed by phosphoadenosine phosphosulfate reductase: ABE82_22375.
4. Sulfite <=> Hydrogen sulfide. Reaction R00858 or R00859. No gene is listed for this step.

[Further reactions]
* Thiosulfate => Tetrathionate. 2 Thiosulfate + Decylubiquinone <=> Tetrathionate + Decylubiquinol (R07177, EC 1.8.5.2). Catalysed by thiosulfate dehydrogenase (quinone) large subunit: ABE82_04145.
* 3'-Phosphoadenylyl sulfate => Adenylyl sulfate. 3'-Phosphoadenylyl sulfate + H2O <=> Adenylyl sulfate + Orthophosphate (R00508, EC 3.1.3.7). Catalysed by bifunctional oligoribonuclease and PAP phosphatase NrnA: ABE82_10380.
* O-Succinyl-L-homoserine + Hydrogen sulfide => Succinate + L-Homocysteine. O-Succinyl-L-homoserine + Hydrogen sulfide <=> L-Homocysteine + Succinate (R01288, EC 2.5.1.48). Catalysed by cystathionine gamma-synthase: ABE82_07705.
* L-Homocysteine => Hydrogen sulfide. L-Homocysteine + H2O <=> Hydrogen sulfide + Ammonia + 2-Oxobutanoate (R01283, EC 4.4.1.2). Catalysed by cystathionine gamma-lyase / homocysteine desulfhydrase: ABE82_11210.
* Thiosulfate => Sulfite. Thiosulfate + Cyanide ion <=> Sulfite + Thiocyanate (R01931, EC 2.8.1.1). Catalysed by thiosulfate/3-mercaptopyruvate sulfurtransferase: ABE82_17595.
* L-Homoserine => O-Succinyl-L-homoserine. Succinyl-CoA + L-Homoserine <=> CoA + O-Succinyl-L-homoserine (R01777, EC 2.3.1.46). Catalysed by homoserine O-succinyltransferase/O-acetyltransferase: ABE82_07700.
* Alkanesulfonate => Sulfite. Alkanesulfonate + Reduced FMN + Oxygen <=> Aldehyde + FMN + Sulfite + H2O (R07210, EC 1.14.14.5). Catalysed by FMN reductase: ABE82_11070.
* Methanesulfonic acid => Sulfite. Methanesulfonic acid + Reduced FMN + Oxygen <=> FMN + Sulfite + H2O + Formaldehyde (R10206, EC 1.14.14.34, 1.14.14.5). Catalysed by FMN reductase: ABE82_11070.

[Other genes on the map]
* ABE82_21715: sulfate transporter subunit [K23163]
* ABE82_21710: sulfate transporter [K02046]
* cysW (ABE82_21705): sulfate/thiosulfate transporter permease subunit [K02047]
* ABE82_06715: ABC transporter [K02045; EC 7.3.2.3]

[Modules complete in this genome]
* Cysteine biosynthesis, serine => cysteine (M00021)
